# Histidine metabolism - Francisella uliginis
KEGG pathway frx00340
Organism: Francisella uliginis (Prokaryotes > Bacteria > other Gammaproteobacteria > Francisella)
Genes are placed on KEGG's reference pathway by orthology. The organism may not use every step.
Class: Metabolism > Amino acid metabolism

[Histidine biosynthesis, PRPP => histidine (module M00026, complete in this genome)]
(1) 5-Phospho-alpha-D-ribose 1-diphosphate <=> 1-(5-Phospho-D-ribosyl)-ATP. 1-(5-Phospho-D-ribosyl)-ATP + Diphosphate <=> ATP + 5-Phospho-alpha-D-ribose 1-diphosphate (R01071, EC 2.4.2.17). Catalysed by ATP phosphoribosyltransferase: F7310_06420.
(2) 1-(5-Phospho-D-ribosyl)-ATP => Phosphoribosyl-AMP. 1-(5-Phospho-D-ribosyl)-ATP + H2O <=> Phosphoribosyl-AMP + Diphosphate (R04035, EC 3.6.1.31). Catalysed by phosphoribosyl-AMP cyclohydrolase / phosphoribosyl-ATP pyrophosphohydrolase: F7310_06385.
(3) Phosphoribosyl-AMP => 5-(5-Phospho-D-ribosylaminoformimino)-1-(5-phosphoribosyl)-imidazole-4-carboxamide. Phosphoribosyl-AMP + H2O <=> 5-(5-Phospho-D-ribosylaminoformimino)-1-(5-phosphoribosyl)-imidazole-4-carboxamide (R04037, EC 3.5.4.19). Catalysed by phosphoribosyl-AMP cyclohydrolase / phosphoribosyl-ATP pyrophosphohydrolase: F7310_06385.
(4) 5-(5-Phospho-D-ribosylaminoformimino)-1-(5-phosphoribosyl)-imidazole-4-carboxamide <=> N-(5'-Phospho-D-1'-ribulosylformimino)-5-amino-1-(5''-phospho-D-ribosyl)-4-imidazolecarboxamide (R04640, EC 5.3.1.16). Catalysed by phosphoribosylformimino-5-aminoimidazole carboxamide ribotide isomerase: F7310_06395.
(5) N-(5'-Phospho-D-1'-ribulosylformimino)-5-amino-1-(5''-phospho-D-ribosyl)-4-imidazolecarboxamide => D-erythro-1-(Imidazol-4-yl)glycerol 3-phosphate. N-(5'-Phospho-D-1'-ribulosylformimino)-5-amino-1-(5''-phospho-D-ribosyl)-4-imidazolecarboxamide + L-Glutamine <=> D-erythro-1-(Imidazol-4-yl)glycerol 3-phosphate + 1-(5'-Phosphoribosyl)-5-amino-4-imidazolecarboxamide + L-Glutamate (R04558, EC 4.3.2.10). Catalysed by imidazole glycerol-phosphate synthase subunit HisF: F7310_06390; imidazole glycerol-phosphate synthase subunit HisH: F7310_06400.
(6) D-erythro-1-(Imidazol-4-yl)glycerol 3-phosphate => 3-(Imidazol-4-yl)-2-oxopropyl phosphate. D-erythro-1-(Imidazol-4-yl)glycerol 3-phosphate <=> 3-(Imidazol-4-yl)-2-oxopropyl phosphate + H2O (R03457, EC 4.2.1.19). Catalysed by imidazoleglycerol-phosphate dehydratase / histidinol-phosphatase: F7310_06405.
(7) 3-(Imidazol-4-yl)-2-oxopropyl phosphate <=> L-Histidinol phosphate. L-Histidinol phosphate + 2-Oxoglutarate <=> 3-(Imidazol-4-yl)-2-oxopropyl phosphate + L-Glutamate (R03243, EC 2.6.1.9). Catalysed by histidinol-phosphate aminotransferase: F7310_06410.
(8) L-Histidinol phosphate => L-Histidinol. L-Histidinol phosphate + H2O <=> L-Histidinol + Orthophosphate (R03013, EC 3.1.3.15). Catalysed by imidazoleglycerol-phosphate dehydratase / histidinol-phosphatase: F7310_06405.
(9) L-Histidinol => L-Histidinal. L-Histidinol + NAD+ <=> L-Histidinal + NADH + H+ (R03012, EC 1.1.1.23). Catalysed by histidinol dehydrogenase: F7310_06415.
(10) L-Histidinal => L-Histidine. L-Histidinal + H2O + NAD+ <=> L-Histidine + NADH + H+ (R01163, EC 1.1.1.23). Catalysed by histidinol dehydrogenase: F7310_06415.

[Further reactions]
* N-Formyl-L-aspartate => L-Aspartate. N-Formyl-L-aspartate + H2O <=> Formate + L-Aspartate (R00526, EC 3.5.1.15). Catalysed by aspartoacylase: F7310_01405.

[Modules complete in this genome]
* Histidine biosynthesis, PRPP => histidine (M00026)
